Terpenoid backbone biosynthesis - Methanobacterium paludis
KEGG pathway mew00900
Organism: Methanobacterium paludis (Prokaryotes > Archaea > Methanobacteriota > Methanobacterium)
Projected from a reference pathway through KEGG orthologs, so not all of it need apply to this organism.
Class: Metabolism > Metabolism of terpenoids and polyketides

Terpenoids, also known as isoprenoids, are a large class of natural products consisting of isoprene (C5) units. There are two biosynthetic pathways, the mevalonate pathway and the non-mevalonate pathway or the MEP/DOXP pathway, for the terpenoid building blocks: isopentenyl diphosphate (IPP) and dimethylallyl diphosphate (DMAPP). The action of prenyltransferases then generates higher-order building blocks: geranyl diphosphate (GPP), farsenyl diphosphate (FPP), and geranylgeranyl diphosphate (GGPP), which are the precursors of monoterpenoids (C10), sesquiterpenoids (C15), and diterpenoids (C20), respectively. Condensation of these building blocks gives rise to the precursors of sterols (C30) and carotenoids (C40). The MEP/DOXP pathway is absent in higher animals and fungi, but in green plants the MEP/DOXP and mevalonate pathways co-exist in separate cellular compartments. The MEP/DOXP pathway, operating in the plastids, is responsible for the formation of essential oil monoterpenes and linalyl acetate, some sesquiterpenes, diterpenes, and carotenoids and phytol. The mevalonate pathway, operating in the cytosol, gives rise to triterpenes, sterols, and most sesquiterpenes.

## C5 isoprenoid biosynthesis, mevalonate pathway, archaea (module M00849, complete in this genome)
(1) Acetyl-CoA <=> Acetoacetyl-CoA. 2 Acetyl-CoA <=> CoA + Acetoacetyl-CoA (R00238, EC 2.3.1.9). Catalysed by acetyl-CoA C-acetyltransferase: MSWAN_0895.
(2) Acetoacetyl-CoA + Acetyl-CoA => (S)-3-Hydroxy-3-methylglutaryl-CoA. (S)-3-Hydroxy-3-methylglutaryl-CoA + CoA <=> Acetyl-CoA + H2O + Acetoacetyl-CoA (R01978, EC 2.3.3.10). Catalysed by hydroxymethylglutaryl-CoA synthase: MSWAN_0894.
(3) (S)-3-Hydroxy-3-methylglutaryl-CoA => (R)-Mevalonate. (R)-Mevalonate + CoA + 2 NADP+ <=> (S)-3-Hydroxy-3-methylglutaryl-CoA + 2 NADPH + 2 H+ (R02082, EC 1.1.1.34). Catalysed by hydroxymethylglutaryl-CoA reductase (NADPH): MSWAN_1731.
(4) (R)-Mevalonate => (R)-5-Phosphomevalonate. ATP + (R)-Mevalonate <=> ADP + (R)-5-Phosphomevalonate (R02245, EC 2.7.1.36). Catalysed by mevalonate kinase: MSWAN_1427.
(5) (R)-5-Phosphomevalonate => trans-Anhydromevalonate 5-phosphate. (R)-5-Phosphomevalonate <=> trans-Anhydromevalonate 5-phosphate + H2O (R12894, EC 4.2.1.182). Catalysed by phosphomecalonate degydratase small subunit: MSWAN_0095; phosphomecalonate degydratase large subunit: MSWAN_2414.
(6) trans-Anhydromevalonate 5-phosphate => Isopentenyl phosphate. trans-Anhydromevalonate 5-phosphate <=> Isopentenyl phosphate + CO2 (R12895, EC 4.1.1.126). Catalysed by flavin prenyltransferase: MSWAN_1256; anhydromevalonate phosphate decarboxylase: MSWAN_2305.
(7) From the product of step 3: (R)-Mevalonate => (R)-Mevalonate 3-phosphate. Reaction R10779. No gene is listed for this step.
(8) (R)-Mevalonate 3-phosphate => (R)-Mevalonate 3,5-bisphosphate. Reaction R10780. No gene is listed for this step.
(9) (R)-Mevalonate 3,5-bisphosphate => Isopentenyl phosphate. Reaction R10781. No gene is listed for this step.
(10) Isopentenyl phosphate => Isopentenyl diphosphate. ATP + Isopentenyl phosphate <=> ADP + Isopentenyl diphosphate (R10093, EC 2.7.4.26). Catalysed by isopentenyl phosphate kinase: MSWAN_1426.
(11) Isopentenyl diphosphate <=> Dimethylallyl diphosphate (R01123, EC 5.3.3.2). Catalysed by isopentenyl-diphosphate Delta-isomerase: MSWAN_1425.

## C10-C20 isoprenoid biosynthesis, bacteria (module M00364, complete in this genome)
(1) Dimethylallyl diphosphate + Isopentenyl diphosphate => Geranyl diphosphate. Dimethylallyl diphosphate + Isopentenyl diphosphate <=> Diphosphate + Geranyl diphosphate (R01658, EC 2.5.1.1). Catalysed by geranylgeranyl diphosphate synthase, type I: MSWAN_1423.
(2) Geranyl diphosphate + Isopentenyl diphosphate => trans,trans-Farnesyl diphosphate. Geranyl diphosphate + Isopentenyl diphosphate <=> Diphosphate + trans,trans-Farnesyl diphosphate (R02003, EC 2.5.1.10). Catalysed by geranylgeranyl diphosphate synthase, type I: MSWAN_1423.
(3) trans,trans-Farnesyl diphosphate + Isopentenyl diphosphate => Geranylgeranyl diphosphate. trans,trans-Farnesyl diphosphate + Isopentenyl diphosphate <=> Diphosphate + Geranylgeranyl diphosphate (R02061, EC 2.5.1.29). Catalysed by geranylgeranyl diphosphate synthase, type I: MSWAN_1423.

## Further reactions
Geranylgeranyl diphosphate => tritrans,heptacis-Undecaprenyl diphosphate. Geranylgeranyl diphosphate + 7 Isopentenyl diphosphate <=> 7 Diphosphate + tritrans,heptacis-Undecaprenyl diphosphate (R09730, EC 2.5.1.89). Catalysed by tritrans,polycis-undecaprenyl-diphosphate synthase [geranylgeranyl-diphosphate specific]: MSWAN_0483.

## Modules complete in this genome
C10-C20 isoprenoid biosynthesis, bacteria (M00364)
C10-C20 isoprenoid biosynthesis, archaea (M00365)
C5 isoprenoid biosynthesis, mevalonate pathway, archaea (M00849)
